Organism: Secundilactobacillus collinoides. Proteins placed by automatic annotation (unreviewed entries).

Other members. Genes: efp (TY91_08235, A0A166GWG8)

Pathway: polypeptide chain elongation (protein biosynthesis) in Secundilactobacillus collinoides.
